EMBL GEMs Streptomyces sulphureus DSM 40104: Phosphate and sulfur
Organism: Streptomyces sulphureus DSM 40104
8 reactions and 1 gene.
The model file names no subsystems; reactions are grouped by the subsystem or pathway that their identifiers have in BiGG, VMH, KEGG or MetaCyc, so a group may be only a fragment of its pathway.

reaction | equation | compartment | EC | gene rule | PMID
FMN dependent monooxygenase  ethanesulfonate | O2 + Ethanesulfonate + Flavin mononucleotide reduced → Acetaldehyde + FMN + H+ + H2O + Sulfite | cytosol | - | WP_019546585.1 | -
Sulfite reductase  NADPH2 | 4 H+ + 3 NADPH + Sulfite → 3 H2O + Hydrogen sulfide + 3 NADP+ | cytosol | 1.8.1.2 | - | -
FmnRD dependent monooxygenase  methanesulfonate | Methanesulfonate + O2 + Flavin mononucleotide reduced → Formaldehyde + FMN + H+ + H2O + Sulfite | cytosol | - | WP_019546585.1 | -
FMN dependent monooxygenase  butanesulfonate | O2 + Butanesulfonate + Flavin mononucleotide reduced → Butanal + FMN + H+ + H2O + Sulfite | cytosol | - | WP_019546585.1 | -
FMN dependent monooxygenase  hexanesulfonate | O2 + Flavin mononucleotide reduced + Hexanesulfonate → FMN + H+ + H2O + Sulfite + Hexanal | cytosol | - | WP_019546585.1 | -
FMN dependent monooxygenase  taurine | O2 + Taurine + Flavin mononucleotide reduced → FMN + H+ + H2O + Sulfite + Aminoacetaldehyde | cytosol | - | WP_019546585.1 | -
FMN dependent monooxygenase  sulfoacetate | O2 + Flavin mononucleotide reduced + Sulfoacetate → FMN + Glyoxylate + H+ + H2O + Sulfite | cytosol | - | WP_019546585.1 | -
FMN dependent monooxygenase  isethionate | O2 + Flavin mononucleotide reduced + Isethionate → FMN + Glycolaldehyde + H+ + H2O + Sulfite | cytosol | - | WP_019546585.1 | -